Organism: Halorubrum lipolyticum DSM 21995. Proteins placed by automatic annotation (unreviewed entries).

Sub-pathway: sn-glycerol 3-phosphate from glycerol
Step 1 of 1: glycerol kinase (EC 2.7.1.30). Genes: glpK (C469_03330, M0P2L5)
  glycerol + ATP = sn-glycerol 3-phosphate + ADP + H(+) [RHEA:21644]

Sub-pathway: glycerone phosphate from sn-glycerol 3-phosphate (anaerobic route)
Step 1 of 1: glycerol-3-phosphate dehydrogenase (EC 1.1.5.3). Genes: C469_03325 (M0P0I3)
  a quinone + sn-glycerol 3-phosphate = dihydroxyacetone phosphate + a quinol [RHEA:18977]

Pathway: glycerol degradation via glycerol kinase pathway (polyol metabolism) in Halorubrum lipolyticum DSM 21995.
